RNA processing > pre-mRNA splicing > U2-type-intron-specific major spliceosome > U1 small nuclear ribonucleoprotein particle (snRNP) > accessory protein activities > pre-mRNA splicing factor (RBM25)
Citrus clementina, MapMan bin assignment (PLAZA 5.0)

Identifier: 16.2.1.1.5.1
Parent bin: RNA processing > pre-mRNA splicing > U2-type-intron-specific major spliceosome > U1 small nuclear ribonucleoprotein particle (snRNP) > accessory protein activities

Genes assigned to this bin (1):
- LOC18043794 (RNA-binding protein 25)
